Lipid metabolism > sphingolipid biosynthesis > ceramide kinase
Zea mays, MapMan bin assignment (PLAZA 5.0)

Identifier: 5.4.13
Parent bin: Lipid metabolism > sphingolipid biosynthesis

Genes assigned to this bin (1):
- LOC100281194 (uncharacterized LOC100281194)
